Ror1
Organism: Mus musculus (translated from human by orthology)
Identifier: Q9Z139
Protein name: Inactive tyrosine-protein kinase transmembrane receptor ROR1

Regulation collected from pathway and interaction resources:
- Wnt5a (Protein Wnt-5a) activates Ror1 [CellPhoneDB, CellTalkDB, Cellinker, EMBRACE, Fantom5, ICELLNET, NetPath, Ramilowski2015, SIGNOR, SignaLink3, connectomeDB2020, iTALK, talklr; PMID 18287027, 22343533, 23151663, 26690702, 21481194, 23331499]
- Myc (Myc proto-oncogene protein) inhibits Ror1 [SPIKE; PMID 17093053]
- Ptn (Pleiotrophin) acts on Ror1 [ICELLNET; PMID 36178190]
- Wnt3a (Protein Wnt-3a) acts on Ror1 [CellTalkDB; PMID 27709494]
- E2f4 (Transcription factor E2F4) regulates transcription of Ror1 [HTRIdb; PMID 17531812]
- Trim28 (Transcription intermediary factor 1-beta) regulates transcription of Ror1 [PAZAR; PMID 17542650]
- Binding partners, no direction known: Il17a [KEGG]; Il17f [KEGG]; Il22 [KEGG]; Il22b [KEGG]; Smad2 [KEGG]; Tifa [KEGG]